Organism: Mus musculus (translated from human by orthology)

Regulation collected from pathway and interaction resources:
Arid3a (AT-rich interactive domain-containing protein 3A) acts on [this gene product] [SPIKE; PMID 12193717]
Foxp3 (Forkhead box protein P3) regulates transcription of [this gene product] [HTRIdb; PMID 20554955]
Transcription factors without a cited paper, each regulates transcription of [this gene product]: Arid3a [TFe, DoRothEA confidence A]

Target: Ighv1-66
Identifier: A0A075B5X5